Pathway: Human cytomegalovirus infection - Vulpes vulpes (red fox)
KEGG pathway vvp05163
Organism: Vulpes vulpes (red fox) (Eukaryotes > Animals > Mammals > Carnivora)
Projected from a reference pathway through KEGG orthologs, so not all of it need apply to this organism.
Class: Human Diseases > Infectious disease: viral

## Interactions and regulation (reference wiring, genes placed by orthology)
PDGFRA activates PIK3CD group (PIK3CD, PIK3CA, PIK3CB, PIK3R2, PIK3R3, PIK3R1) and GRB2.
GRB2 activates SOS2/SOS1.
SOS2/SOS1 activates HRAS/KRAS/NRAS.
HRAS/KRAS/NRAS activates RAF1.
RAF1 activates MAP2K2 by phosphorylation.
MAP2K2 activates MAPK1/MAPK3 by phosphorylation.
MAPK1/MAPK3 activates ELK1 and SP1.
PIK3CD group activates Phosphatidylinositol-3,4,5-trisphosphate.
Phosphatidylinositol-3,4,5-trisphosphate activates AKT3/AKT2/AKT1.
AKT3/AKT2/AKT1 activates IKBKG/CHUK/IKBKB by phosphorylation.
AKT3/AKT2/AKT1 inhibits the complex of TSC2 + TSC1.
The complex of TSC2 + TSC1 inhibits RHEB.
RHEB activates MTOR.
MTOR inhibits EIF4EBP1 by phosphorylation.
MTOR activates RPS6KB1/RPS6KB2 by phosphorylation.
IKBKG/CHUK/IKBKB indirectly activates NFKB1/RELA.
EGFR activates GRB2.
EGFR indirectly activates PIK3CD group.
TNF activates TNFRSF1A.
TNFRSF1A activates the complex of RIPK1 + TRADD + TRAF5 + TRAF2.
The complex of RIPK1 + TRADD + TRAF5 + TRAF2 activates CHUK/IKBKB/IKBKG.
CHUK/IKBKB/IKBKG phosphorylates NFKBIA.
NFKBIA dissociates from NFKB1/RELA.
NFKB1/RELA induces expression of 112918107 [CCL2], CCL5, CXCL8 and IL6.
The complex of ITGAV + ITGB3 activates SRC.
SRC activates RAC1/RAC2/RAC3.
RAC1/RAC2/RAC3 inhibits RHOA.
CGAS activates Cyclic GMP-AMP.
Cyclic GMP-AMP activates STING1.
STING1 activates TBK1.
TBK1 activates IRF3 by phosphorylation.
IRF3 induces expression of 112911635 [IFNA] group (112911635 [IFNA], 112911642 [IFNA], 112911646 [IFNA], 112911647 [IFNA], 112911648 [IFNA], 112911649 [IFNA], 112921941 [IFNA], 112921942 [IFNA], 112921945 [IFNA]) and IFNB1.
IL1B activates IL1R1.
IL1R1 indirectly activates CHUK/IKBKB/IKBKG.
GNB1 group (GNB1, GNB2, GNB3, GNB4, GNB5, GNG2, GNG3, GNG4, GNG5, GNG7, GNG8, GNG10, GNG14, GNG12, GNG13, GNGT1, GNGT2) activates PIK3CD group.
AKT3/AKT2/AKT1 activates CHUK/IKBKB/IKBKG by phosphorylation.
GNA11/112922087 [GNAQ] activates PLCB2 group (PLCB2, PLCB3, PLCB4, PLCB1).
PLCB2 group activates D-myo-Inositol 1,4,5-trisphosphate and Diacylglycerol.
D-myo-Inositol 1,4,5-trisphosphate activates ITPR1/ITPR2/ITPR3.
Calcium cation activates CALM1 group (CALM1, CALML5, CALM2, CALML6, CALML4, CALM3, CALML3, 112927180 [CALM]).
CALM1 group binds PPP3CA group (PPP3CA, PPP3CB, PPP3CC, PPP3R2, PPP3R1).
PPP3CA group activates NFATC1 group (NFATC1, NFATC2, NFATC3, NFATC4) by dephosphorylation.
NFATC1 group induces expression of CXCL8 and PTGS2.
PTGS2 indirectly activates Prostaglandin E2.
Prostaglandin E2 activates PTGER1 group (PTGER1, PTGER2, PTGER3, PTGER4).
PTGER1 group activates GNAS/112932169 [GNAS], GNAI2 group (GNAI2, GNAI3, GNAI1, GNAO1) and GNB1 group.
PIK3CD group indirectly activates AKT3/AKT2/AKT1.
AKT3/AKT2/AKT1 inhibits GSK3B.
GSK3B inhibits CTNNB1.
CTNNB1 induces expression of CCND1 and MYC.
GNAI2 group inhibits ADCY1 group (ADCY1, ADCY2, ADCY3, ADCY4, ADCY5, ADCY6, ADCY7, ADCY8, ADCY9).
ADCY1 group indirectly activates PRKACA/PRKACB.
PRKACA/PRKACB indirectly activates CTNNB1.
GNAS/112932169 [GNAS] activates ADCY1 group.
GNA12/GNA13 activates ARHGEF1 group (ARHGEF1, ARHGEF11, ARHGEF12, AKAP13).
ARHGEF1 group activates RHOA.
RHOA activates ROCK1/ROCK2.
ROCK1/ROCK2 activates CTNNB1.
IL6 activates IL6R.
IL6R activates JAK1.
JAK1 activates STAT3.
STAT3 induces expression of CCND1, PTGS2 and VEGFA.
GNB1 group activates PLCB2 group.
GNB1 group indirectly activates RHOA.
RHOA indirectly activates MAP2K6.
MAP2K6 activates MAPK14 group (MAPK14, MAPK13, MAPK12, MAPK11).
MAPK14 group indirectly activates CREB1 group (CREB1, ATF2, ATF4, CREB3L2, CREB3L4, CREB3L1, CREB3, CREB3L3, CREB5, ATF6B).
CXCR4 activates GNB1 group.
PRKACA/PRKACB activates CREB1 group.
Calcium cation activates PRKCA/PRKCB/PRKCG.
PRKCA/PRKCB/PRKCG indirectly activates PTK2B.
PTK2B activates the complex of PTK2 + CRKL/CRK + BCAR1 + PXN.
IL10RA/IL10RB activates JAK1.
The complex of TAP1/TAP2 + TAPBP binds the complex of PDIA3 + CALR.
The complex of PDIA3 + CALR binds 112912180 [MHC1] group (112912180 [MHC1], 112913580 [MHC1], 112913584 [MHC1], 112913586 [MHC1], 112913727 [MHC1]).
112912180 [MHC1] group binds B2M.
CDKN2A inhibits MDM2.
MDM2 inhibits TP53.
TP53 induces expression of CDKN1A.
CDKN1A inhibits the complex of CDK4/CDK6 + CCND1.
The complex of CDK4/CDK6 + CCND1 phosphorylates RB1.
RB1 dissociates from E2F1/E2F2/E2F3.
CCL5 activates CCR5/112912512 [CCR1]/112913258 [CCR3].
CDKN2A inhibits the complex of CDK4/CDK6 + CCND1.
TNFRSF1A binds TRADD.
TRADD activates FADD.
FADD activates CASP8.
CASP8 activates BID and CASP3.
BID activates BAX and BAK1.
BAK1 activates CYCS/112916549 [CYC].
CYCS/112916549 [CYC] activates CASP9.
CASP9 activates CASP3.
BAX activates CYCS/112916549 [CYC].
FASLG activates FAS.
FAS activates FADD.

## Genes
PIK3CD (112924665): phosphatidylinositol 4,5-bisphosphate 3-kinase catalytic subunit delta isoform [K00922; EC 2.7.1.153]
PIK3CA (112926217): phosphatidylinositol 4,5-bisphosphate 3-kinase catalytic subunit alpha isoform [K00922; EC 2.7.1.153]
PIK3CB (112934961): phosphatidylinositol 4,5-bisphosphate 3-kinase catalytic subunit beta isoform [K00922; EC 2.7.1.153]
CDK4 (112922331): cyclin-dependent kinase 4 [K02089; EC 2.7.11.22]
CDK6 (112923889): cyclin-dependent kinase 6 [K02091; EC 2.7.11.22]
CTNNB1 (112921625): catenin beta-1 isoform X1 [K02105]
BAX (112931372): apoptosis regulator BAX isoform X1 [K02159]
CALM1 (112907343): calmodulin-1 [K02183]
CALML5 (112907557): calmodulin-like protein 5 [K02183]
CALM2 (112915227): calmodulin-2 [K02183]
CALML6 (112926172): calmodulin-like protein 6 isoform X1 [K02183]
112927180: calmodulin-alpha-like [K02183]
CALML4 (112930936): calmodulin-like protein 4 [K02183]
CALM3 (112931188): calmodulin-3 [K02183]
CALML3 (112933710): calmodulin-like protein 3 [K02183]
CASP3 (112934766): caspase-3 isoform X1 [K02187; EC 3.4.22.56]
FADD (112924009): FAS-associated death domain protein [K02373]
NFKB1 (112908352): nuclear factor NF-kappa-B p105 subunit isoform X1 [K02580]
PIK3R2 (112913170): phosphatidylinositol 3-kinase regulatory subunit beta [K02649]
PIK3R3 (112914774): phosphatidylinositol 3-kinase regulatory subunit gamma isoform X1 [K02649]
PIK3R1 (112935820): phosphatidylinositol 3-kinase regulatory subunit alpha isoform X1 [K02649]
PRKCA (112920728): protein kinase C alpha type [K02677; EC 2.7.11.13]
HRAS (112914428): GTPase HRas isoform X1 [K02833]
RIPK1 (112907423): receptor-interacting serine/threonine-protein kinase 1 [K02861; EC 2.7.11.1]
GSK3B (112913469): glycogen synthase kinase-3 beta isoform X1 [K03083; EC 2.7.11.26]
SOS2 (112921310): son of sevenless homolog 2 [K03099]
SOS1 (112935267): son of sevenless homolog 1 isoform X1 [K03099]
TNF (112913803): tumor necrosis factor [K03156]
TNFRSF1A (112917515): tumor necrosis factor receptor superfamily member 1A [K03158]
TRADD (112929410): tumor necrosis factor receptor type 1-associated DEATH domain protein isoform X1 [K03171]
TRAF2 (112906881): TNF receptor-associated factor 2 [K03173; EC 2.3.2.27]
112912512: C-C chemokine receptor type 1-like [K04176]
112913258: C-C chemokine receptor type 3 [K04178]
CCR5 (112912493): C-C chemokine receptor type 5 [K04180]
CXCR4 (112932607): C-X-C chemokine receptor type 4 [K04189]
PTGER1 (112908121): prostaglandin E2 receptor EP1 subtype [K04258]
PTGER2 (112921431): prostaglandin E2 receptor EP2 subtype [K04259]
PTGER3 (112934614): prostaglandin E2 receptor EP3 subtype [K04260]
PTGER4 (112933537): prostaglandin E2 receptor EP4 subtype [K04261]
PRKACA (112908063): cAMP-dependent protein kinase catalytic subunit alpha [K04345; EC 2.7.11.11]
PRKACB (112924478): cAMP-dependent protein kinase catalytic subunit beta isoform X1 [K04345; EC 2.7.11.11]
GNA12 (112929357): guanine nucleotide-binding protein subunit alpha-12 [K04346]
GNG14 (112908054): putative guanine nucleotide-binding protein G(I)/G(S)/G(O) subunit gamma-14 [K04347]
GNG12 (112910524): guanine nucleotide-binding protein G(I)/G(S)/G(O) subunit gamma-12 [K04347]
PPP3CA (112908364): serine/threonine-protein phosphatase 2B catalytic subunit alpha isoform isoform X1 [K04348; EC 3.1.3.16]
PPP3CB (112924308): serine/threonine-protein phosphatase 2B catalytic subunit beta isoform isoform X1 [K04348; EC 3.1.3.16]
PPP3CC (112926818): serine/threonine-protein phosphatase 2B catalytic subunit gamma isoform isoform X1 [K04348; EC 3.1.3.16]
EGFR (112925820): epidermal growth factor receptor [K04361; EC 2.7.10.1]
PDGFRA (112933353): platelet-derived growth factor receptor alpha isoform X1 [K04363; EC 2.7.10.1]
GRB2 (112920790): growth factor receptor-bound protein 2 [K04364]
RAF1 (112933694): RAF proto-oncogene serine/threonine-protein kinase isoform X1 [K04366; EC 2.7.11.1]
MAP2K2 (112935545): dual specificity mitogen-activated protein kinase kinase 2 [K04369; EC 2.7.12.2]
MAPK1 (112907501): mitogen-activated protein kinase 1 [K04371; EC 2.7.11.24]
MAPK3 (112929340): mitogen-activated protein kinase 3 [K04371; EC 2.7.11.24]
ATF4 (112934037): cyclic AMP-dependent transcription factor ATF-4 [K04374]
ELK1 (112907276): ETS domain-containing protein Elk-1 [K04375]
MYC (112915979): myc proto-oncogene protein [K04377]
IL1R1 (112915144): interleukin-1 receptor type 1 isoform X1 [K04386]
FASLG (112921762): tumor necrosis factor ligand superfamily member 6 [K04389]
FAS (112931965): tumor necrosis factor receptor superfamily member 6 [K04390]
RAC1 (112910012): ras-related C3 botulinum toxin substrate 1 [K04392]
CASP8 (112922873): caspase-8 [K04398; EC 3.4.22.61]
CASP9 (112929772): caspase-9 isoform X1 [K04399; EC 3.4.22.62]
MAP2K6 (112920749): dual specificity mitogen-activated protein kinase kinase 6 isoform X1 [K04433; EC 2.7.12.2]
CRKL (112907448): crk-like protein [K04438]
CRK (112933059): adapter molecule crk isoform X1 [K04438]
MAPK14 (112913931): mitogen-activated protein kinase 14 isoform X1 [K04441; EC 2.7.11.24]
MAPK13 (112913932): mitogen-activated protein kinase 13 isoform X1 [K04441; EC 2.7.11.24]
MAPK12 (112935862): mitogen-activated protein kinase 12 [K04441; EC 2.7.11.24]
MAPK11 (112935863): mitogen-activated protein kinase 11 [K04441; EC 2.7.11.24]
NFATC1 (112919341): nuclear factor of activated T-cells, cytoplasmic 1 isoform X1 [K04446]
ATF2 (112916383): cyclic AMP-dependent transcription factor ATF-2 isoform X1 [K04450]
TP53 (112924853): cellular tumor antigen p53 [K04451]
AKT3 (112923528): RAC-gamma serine/threonine-protein kinase isoform X1 [K04456; EC 2.7.11.1]
AKT2 (112928376): RAC-beta serine/threonine-protein kinase [K04456; EC 2.7.11.1]
AKT1 (112930303): RAC-alpha serine/threonine-protein kinase isoform X1 [K04456; EC 2.7.11.1]
CHUK (112914804): inhibitor of nuclear factor kappa-B kinase subunit alpha isoform X1 [K04467; EC 2.7.11.10]
CCND1 (112924157): G1/S-specific cyclin-D1 [K04503]
RHOA (112911519): transforming protein RhoA [K04513]
ROCK1 (112925736): rho-associated protein kinase 1 isoform X1 [K04514; EC 2.7.11.39]
IL1B (112916797): interleukin-1 beta [K04519]
GNAO1 (112929627): guanine nucleotide-binding protein G(o) subunit alpha [K04534]
GNB1 (112926168): guanine nucleotide-binding protein G(I)/G(S)/G(T) subunit beta-1 [K04536]
GNB2 (112935784): guanine nucleotide-binding protein G(I)/G(S)/G(T) subunit beta-2 [K04537]
GNB4 (112926221): guanine nucleotide-binding protein subunit beta-4 [K04538]
GNB5 (112917058): guanine nucleotide-binding protein subunit beta-5 [K04539]
GNG3 (112924362): guanine nucleotide-binding protein G(I)/G(S)/G(O) subunit gamma-3 [K04540]
GNG4 (112927368): guanine nucleotide-binding protein G(I)/G(S)/G(O) subunit gamma-4 [K04541]
GNG5 (112924480): guanine nucleotide-binding protein G(I)/G(S)/G(O) subunit gamma-5 [K04542]
GNG7 (112935630): guanine nucleotide-binding protein G(I)/G(S)/G(O) subunit gamma-7 [K04543]
GNG8 (112931311): guanine nucleotide-binding protein G(I)/G(S)/G(O) subunit gamma-8 [K04544]
GNG10 (112915336): guanine nucleotide-binding protein G(I)/G(S)/G(O) subunit gamma-10 [K04545]
GNG13 (112909060): guanine nucleotide-binding protein G(I)/G(S)/G(O) subunit gamma-13 [K04547]
GNGT1 (112923836): guanine nucleotide-binding protein G(T) subunit gamma-T1 [K04548]
GNGT2 (112917839): guanine nucleotide-binding protein G(I)/G(S)/G(O) subunit gamma-T2 [K04549]
GNAI2 (112911158): guanine nucleotide-binding protein G(i) subunit alpha-2 isoform X1 [K04630]
GNAI3 (112918267): guanine nucleotide-binding protein G(k) subunit alpha [K04630]
GNAI1 (112925393): guanine nucleotide-binding protein G(i) subunit alpha-1 isoform X1 [K04630]
GNAS (112932168): guanine nucleotide-binding protein G(s) subunit alpha isoforms XLas isoform X1 [K04632]
112932169: neuroendocrine secretory protein 55 [K04632]
112922087: guanine nucleotide-binding protein G(q) subunit alpha [K04634]
GNA11 (112935541): guanine nucleotide-binding protein subunit alpha-11 [K04635]
GNA13 (112920734): guanine nucleotide-binding protein subunit alpha-13 [K04639]
SP1 (112921180): transcription factor Sp1 isoform X1 [K04684]
RPS6KB1 (112917940): ribosomal protein S6 kinase beta-1 isoform X1 [K04688; EC 2.7.11.1]
RPS6KB2 (112924182): ribosomal protein S6 kinase beta-2 isoform X1 [K04688; EC 2.7.11.1]
STAT3 (112910741): signal transducer and activator of transcription 3 [K04692]
BID (112917438): BH3-interacting domain death agonist isoform X1 [K04726]
NFKBIA (112935347): NF-kappa-B inhibitor alpha [K04734]
RELA (112924254): transcription factor p65 isoform X1 [K04735]
ITPR1 (112913302): inositol 1,4,5-trisphosphate receptor type 1 [K04958]
ITPR2 (112917203): inositol 1,4,5-trisphosphate receptor type 2 [K04959]
ITPR3 (112913900): inositol 1,4,5-trisphosphate receptor type 3 isoform X1 [K04960]
112922564: C-X-C chemokine receptor type 2 [K05050]
IL6R (112918888): interleukin-6 receptor subunit alpha [K05055]
IL10RA (112920163): interleukin-10 receptor subunit alpha [K05134]
IL10RB (112909265): interleukin-10 receptor subunit beta [K05135]
IL6 (112915865): interleukin-6 [K05405]
TBK1 (112922304): serine/threonine-protein kinase TBK1 isoform X1 [K05410; EC 2.7.11.10]
IRF3 (112931284): interferon regulatory factor 3 isoform X1 [K05411]
112911635: interferon alpha-1/2-like [K05414]
112911642: interferon alpha-3-like [K05414]
112911646: interferon alpha-1/2 [K05414]
112911647: interferon alpha-1/2-like [K05414]
112911648: interferon alpha-1/2 [K05414]
112911649: interferon alpha-1/2-like [K05414]
112921941: interferon alpha-1/2-like [K05414]
112921942: interferon alpha-1/2-like [K05414]
112921945: interferon alpha-2-like [K05414]
IFNB1 (112921940): interferon beta [K05415]
VEGFA (112914029): vascular endothelial growth factor A [K05448]
CX3CL1 (112929644): C-X3-C motif chemokine 1 [K05508]
TAP1 (112913865): antigen peptide transporter 1 [K05653; EC 7.4.2.14]
TAP2 (112913862): antigen peptide transporter 2 isoform X1 [K05654; EC 7.4.2.14]
SRC (112928171): proto-oncogene tyrosine-protein kinase Src isoform X1 [K05704; EC 2.7.10.2]
PTK2 (112909230): focal adhesion kinase 1 isoform X1 [K05725; EC 2.7.10.2]
BCAR1 (112915672): breast cancer anti-estrogen resistance protein 1 isoform X1 [K05726]
PXN (112932869): paxillin [K05760]
PLCB2 (112919942): 1-phosphatidylinositol 4,5-bisphosphate phosphodiesterase beta-2 isoform X1 [K05858; EC 3.1.4.11]
PLCB3 (112924037): 1-phosphatidylinositol 4,5-bisphosphate phosphodiesterase beta-3 [K05858; EC 3.1.4.11]
PLCB4 (112930053): 1-phosphatidylinositol 4,5-bisphosphate phosphodiesterase beta-4 isoform X1 [K05858; EC 3.1.4.11]
PLCB1 (112930054): 1-phosphatidylinositol 4,5-bisphosphate phosphodiesterase beta-1 isoform X1 [K05858; EC 3.1.4.11]
CREB1 (112922611): cyclic AMP-responsive element-binding protein 1 isoform X1 [K05870]
PTK2B (112926788): protein-tyrosine kinase 2-beta [K05871; EC 2.7.10.2]
PPP3R2 (112930770): calcineurin subunit B type 2 [K06268]
PPP3R1 (112934379): calcineurin subunit B type 1 [K06268]
ITGAV (112931084): integrin alpha-V [K06487]
ITGB3 (112920636): integrin beta-3 [K06493]
RB1 (112933932): retinoblastoma-associated protein [K06618]
E2F3 (112920427): transcription factor E2F3 [K06620]
CDKN2A (112911644): cyclin-dependent kinase inhibitor 2A isoform X1 [K06621]
CDKN1A (112913942): cyclin-dependent kinase inhibitor 1 [K06625]
MDM2 (112922285): E3 ubiquitin-protein ligase Mdm2 [K06643; EC 2.3.2.27]
112912180: HLA class I histocompatibility antigen, A-11 alpha chain-like isoform X1 [K06751]
112913580: DLA class I histocompatibility antigen, A9/A9 alpha chain-like [K06751]
112913584: DLA class I histocompatibility antigen, A9/A9 alpha chain-like [K06751]
112913586: DLA class I histocompatibility antigen, A9/A9 alpha chain-like isoform X1 [K06751]
112913727: DLA class I histocompatibility antigen, A9/A9 alpha chain [K06751]
MTOR (112929738): serine/threonine-protein kinase mTOR [K07203; EC 2.7.11.1]
EIF4EBP1 (112916127): eukaryotic translation initiation factor 4E-binding protein 1 [K07205]
TSC1 (112928006): hamartin isoform X1 [K07206]
TSC2 (112909041): tuberin isoform X1 [K07207]
RHEB (112916202): GTP-binding protein Rheb [K07208]
IKBKB (112916156): inhibitor of nuclear factor kappa-B kinase subunit beta isoform X1 [K07209; EC 2.7.11.10]
IKBKG (112911512): NF-kappa-B essential modulator isoform X1 [K07210]
ARHGEF12 (112920313): rho guanine nucleotide exchange factor 12 isoform X1 [K07532]
GNB3 (112917330): guanine nucleotide-binding protein G(I)/G(S)/G(T) subunit beta-3 isoform X1 [K07825]
GNG2 (112921436): guanine nucleotide-binding protein G(I)/G(S)/G(O) subunit gamma-2 [K07826]
KRAS (112917213): GTPase KRas isoform X1 [K07827]
NRAS (112916766): GTPase NRas [K07828]
RAC2 (112929159): ras-related C3 botulinum toxin substrate 2 [K07860]
RAC3 (112920582): ras-related C3 botulinum toxin substrate 3 [K07861]
ADCY1 (112911455): adenylate cyclase type 1 [K08041; EC 4.6.1.1]
ADCY2 (112934273): adenylate cyclase type 2 [K08042; EC 4.6.1.1]
ADCY3 (112908545): adenylate cyclase type 3 [K08043; EC 4.6.1.1]
ADCY4 (112926558): adenylate cyclase type 4 isoform X1 [K08044; EC 4.6.1.1]
ADCY5 (112913504): adenylate cyclase type 5 [K08045; EC 4.6.1.1]
ADCY6 (112921089): adenylate cyclase type 6 [K08046; EC 4.6.1.1]
ADCY7 (112929565): adenylate cyclase type 7 [K08047; EC 4.6.1.1]
ADCY8 (112915982): adenylate cyclase type 8 isoform X1 [K08048; EC 4.6.1.1]
ADCY9 (112923266): adenylate cyclase type 9 [K08049; EC 4.6.1.1]
B2M (112920024): beta-2-microglobulin [K08055]
PDIA3 (112920006): protein disulfide-isomerase A3 [K08056; EC 5.3.4.1]
CALR (112908141): calreticulin [K08057]
TAPBP (112913885): tapasin [K08058]
CYCS (112915706): cytochrome c [K08738]
112916549: LOW QUALITY PROTEIN: cytochrome c, testis-specific-like [K08738]
CREB5 (112915694): cyclic AMP-responsive element-binding protein 5 [K09047]
CREB3L2 (112908881): cyclic AMP-responsive element-binding protein 3-like protein 2 [K09048]
CREB3L4 (112918871): cyclic AMP-responsive element-binding protein 3-like protein 4 isoform X1 [K09048]
CREB3L1 (112924095): cyclic AMP-responsive element-binding protein 3-like protein 1 [K09048]
CREB3 (112930843): cyclic AMP-responsive element-binding protein 3 isoform X1 [K09048]
CREB3L3 (112935546): cyclic AMP-responsive element-binding protein 3-like protein 3 [K09048]
ATF6B (112913633): cyclic AMP-dependent transcription factor ATF-6 beta isoform X1 [K09049]
E2F2 (112930133): transcription factor E2F2 [K09389]
TRAF5 (112907150): TNF receptor-associated factor 5 isoform X1 [K09849]
CXCL8 (112909246): interleukin-8 [K10030]
JAK1 (112907887): tyrosine-protein kinase JAK1 [K11217; EC 2.7.10.2]
PTGS2 (112921830): prostaglandin G/H synthase 2 [K11987; EC 1.14.99.1]
ARHGEF1 (112931193): Rho guanine nucleotide exchange factor 1 [K12330]
ARHGEF11 (112918972): Rho guanine nucleotide exchange factor 11 [K12331]
CCL5 (112918099): C-C motif chemokine 5 [K12499]
STING1 (112933944): stimulator of interferon genes protein isoform X1 [K12654]
112918090: C-C motif chemokine 4 [K12964]
BAK1 (112913897): bcl-2 homologous antagonist/killer isoform X1 [K14021]
112918107: C-C motif chemokine 2 [K14624]
AKAP13 (112921968): A-kinase anchor protein 13 [K16529]
NFATC2 (112931886): LOW QUALITY PROTEIN: nuclear factor of activated T-cells, cytoplasmic 2 [K17332]
NFATC3 (112929448): nuclear factor of activated T-cells, cytoplasmic 3 isoform X1 [K17333]
NFATC4 (112926560): nuclear factor of activated T-cells, cytoplasmic 4 isoform X1 [K17334]
ROCK2 (112927709): rho-associated protein kinase 2 isoform X1 [K17388; EC 2.7.11.39]
E2F1 (112928157): transcription factor E2F1 [K17454]
CGAS (112926356): cyclic GMP-AMP synthase isoform X1 [K17834; EC 2.7.7.86]
PRKCB (112908300): protein kinase C beta type isoform X1 [K19662; EC 2.7.11.13]
PRKCG (112909321): protein kinase C gamma type isoform X1 [K19663; EC 2.7.11.13]
TAPBPL (112917359): tapasin-related protein [K28445]
